S-adenosylmethioninamine biosynthesis in Pseudoalteromonas peptidolytica F12-50-A1

Class: Amine and polyamine biosynthesis. Proteins placed by automatic annotation (unreviewed entries).

Sub-pathway: S-adenosylmethioninamine from S-adenosyl-L-methionine
Step 1 of 1: adenosylmethionine decarboxylase (EC 4.1.1.50). Genes: speD (PPEP_a1543, A0A8I0MXG5)
  S-adenosyl-L-methionine + H(+) = S-adenosyl 3-(methylsulfanyl)propylamine + CO2 [RHEA:15981]
